Organism: Rothia nasimurium. Proteins placed by automatic annotation (unreviewed entries).

Sub-pathway: D-alanine from L-alanine
Step 1 of 1: alanine racemase (EC 5.1.1.1). Genes: A7979_09800 (A0A1Y1RS48)
  L-alanine = D-alanine [RHEA:20249]

Pathway: D-alanine biosynthesis (amino-acid biosynthesis) in Rothia nasimurium.
